Anther and pollen development

Organism: Brachypodium distachyon
Source: Plant Reactome R-BDI-8986768; GO: anther development (GO:0048653)

Inferred computationally, by protein orthology, from the curated rice pathway; names of forms and residue numbers follow that pathway's proteins.

Parent pathway: Reproductive structure development

Steps (the source gives no order):

1. MSP1-TPD1A complex formation
Inputs: LOC100842531 + LOC100837714
Outputs: MSP1-TPD1A receptor complex
Compartment: plasma membrane
Where:
  MSP1-TPD1A receptor complex = complex of LOC100842531, LOC100837714

2. TDR1-TIP2 complex formation
Inputs: Homologues of TDR1 + LOC100825507
Outputs: TDR-TIP2 complex
Compartment: nucleoplasm
Inhibitors (-): LOC100842003
Where:
  Homologues of TDR1 = any of LOC100844277, LOC100843665
  TDR-TIP2 complex = complex of Homologues of TDR1, LOC100825507

3. Localization of C6
Outputs: Homologues of C6
Compartment: extracellular region
Where:
  Homologues of C6 = any of LOC100829537, LOC100828937, LOC100832677

4. Localization of DEX1
Outputs: LOC100842013
Compartment: endoplasmic reticulum membrane

5. Localization of DPW
Outputs: LOC100845156
Compartment: plastid

6. Localization of RAFTIN
Outputs: Homologues of RAFTIN
Compartment: COPII-coated ER to Golgi transport vesicle
Where:
  Homologues of RAFTIN = any of LOC100825111, LOC100827283

Members (13): LOC100825111, LOC100825507, LOC100827283, LOC100828937, LOC100829537, LOC100832677, LOC100837714, LOC100842003, LOC100842013, LOC100842531, LOC100843665, LOC100844277, LOC100845156